MapMan bin: Photosynthesis > photophosphorylation > photosystem II > photosynthetic acclimation > regulatory phosphorylation
Species: Magnolia biondii
Database: MapMan bin assignment (PLAZA 5.0)
Identifier: 1.1.1.5.1
Parent bin: Photosynthesis > photophosphorylation > photosystem II > photosynthetic acclimation
Child terms with annotated genes: Photosynthesis > photophosphorylation > photosystem II > photosynthetic acclimation > regulatory phosphorylation > protein kinase (STN7) (1); Photosynthesis > photophosphorylation > photosystem II > photosynthetic acclimation > regulatory phosphorylation > protein kinase (STN8) (2); Photosynthesis > photophosphorylation > photosystem II > photosynthetic acclimation > regulatory phosphorylation > phosphatase (PPH1/TAP38) (1); Photosynthesis > photophosphorylation > photosystem II > photosynthetic acclimation > regulatory phosphorylation > phosphatase (PBCP) (1)

Photosynthesis > photophosphorylation > photosystem II > photosynthetic acclimation > regulatory phosphorylation > protein kinase (STN7) (1):
- MBI13_g34060_MAGBIO

Photosynthesis > photophosphorylation > photosystem II > photosynthetic acclimation > regulatory phosphorylation > protein kinase (STN8) (2):
MBI15_g32302_MAGBIO, MBI15_g39135_MAGBIO

Photosynthesis > photophosphorylation > photosystem II > photosynthetic acclimation > regulatory phosphorylation > phosphatase (PPH1/TAP38) (1):
- MBI07_g12801_MAGBIO

Photosynthesis > photophosphorylation > photosystem II > photosynthetic acclimation > regulatory phosphorylation > phosphatase (PBCP) (1):
MBI03_g38982_MAGBIO
